Organism: Desulfitobacterium dichloroeliminans LMG P-21439. Proteins placed by automatic annotation (unreviewed entries).

Sub-pathway: D-glyceraldehyde 3-phosphate and acetaldehyde from 2-deoxy-alpha-D-ribose 1-phosphate
Step 2 of 2: deoxyribose-phosphate aldolase (EC 4.1.2.4). Genes: deoC (Desdi_2988, L0FBR8)
  2-deoxy-D-ribose 5-phosphate = D-glyceraldehyde 3-phosphate + acetaldehyde [RHEA:12821]

Pathway: 2-deoxy-D-ribose 1-phosphate degradation (carbohydrate degradation) in Desulfitobacterium dichloroeliminans LMG P-21439.
